One subsystem of EMBL GEMs Actinomadura macra NBRC 14102, a genome-scale metabolic model of Actinomadura macra NBRC 14102: 3 reactions and 2 genes.
The model file names no subsystems; reactions are grouped by the subsystem or pathway that their identifiers have in BiGG, VMH, KEGG or MetaCyc, so a group may be only a fragment of its pathway.

- ATP + 2 H+ + 2-Dehydro-D-gluconate -> ADP + 6-Phospho-2-dehydro-D-gluconate in the cytosol. Dehydrogluconokinase (EC 2.7.1.13), encoded by WP_084265704.1.
- NADPH + 6-Phospho-2-dehydro-D-gluconate <-> 6-Phospho-D-gluconate + 2 H+ + NADP+ in the cytosol. Phosphogluconate 2 dehydrogenase (EC 1.1.1.43), encoded by WP_084264384.1.
- FAD [cytosol] + D-Gluconate [periplasm] <-> FADH2 [cytosol] + 2-Dehydro-D-gluconate [periplasm]. GADktpp (EC 1.1.99.3), no gene assigned.

Subsystem: Glycolysis